MapMan bin: DNA damage response > nonhomologous end-joining (NHEJ) repair > Ku70-Ku80 helicase complex
Species: Lotus japonicus
Database: MapMan bin assignment (MapMan store resource 543)
Identifier: 14.4.1
Parent bin: DNA damage response > nonhomologous end-joining (NHEJ) repair
Child terms with annotated genes: DNA damage response > nonhomologous end-joining (NHEJ) repair > Ku70-Ku80 helicase complex > component KU70 (1); DNA damage response > nonhomologous end-joining (NHEJ) repair > Ku70-Ku80 helicase complex > component KU80 (1)

DNA damage response > nonhomologous end-joining (NHEJ) repair > Ku70-Ku80 helicase complex > component KU70 (1):
- lotjagi5g1v0365500

DNA damage response > nonhomologous end-joining (NHEJ) repair > Ku70-Ku80 helicase complex > component KU80 (1):
- lotjagi3g1v0433200
